A KEGG organism pathway
Organism: Egretta garzetta (little egret) (Eukaryotes > Animals > Birds > other Neoaves)
Derived from the reference map by orthology, which does not show that the pathway is active here.
Only part of this genome's gene assignments is listed here.

## Interactions and regulation (reference wiring, genes placed by orthology)
* TRIM25 activates RIGI by ubiquitination.
* RIGI activates MAVS.
* MAVS binds TRAF3, TRADD, TRAF2 and TRAF6.
* TRADD binds TRAF3, TANK and the complex of FADD + RIPK1.
* TRAF3 binds TANK.
* TRAF2 activates MAP3K7.
* MAP3K7 indirectly activates NFKB1 and MAPK12 group (MAPK12, MAPK11, MAPK13, MAPK14).
* NFKB1 induces expression of 104123041 [IFNA]/104128161 [IFNA], 104127741 [IL8]/104127742 [IL8]/104127745 [IL8] and IL12A/IL12B.
* TRAF6 activates MAP3K1.
* MAP3K1 indirectly activates NFKB1, MAPK9/MAPK8/MAPK10 and MAPK12 group.
* CYLD/104128858 [CYLD] inhibits RIGI.
* RNF125 inhibits RIGI by ubiquitination.
* ATG5 binds RIGI and MAVS.
* STING1 binds MAVS.
* SIKE1 inhibits IKBKE.
* DDX3X binds TBK1.
* ADAR inhibits RNA.
* DHX58 inhibits RIGI.
* DHX58 activates IFIH1.
* IFIH1 activates MAVS.
* RNF125 inhibits IFIH1 by ubiquitination.
* ZNFX1 activates MAVS.
* NLRX1 inhibits MAVS.
* The complex of IKBKE + TBK1 activates IRF7 by phosphorylation.
* IRF7 induces expression of 104123041 [IFNA]/104128161 [IFNA].
* FADD activates the complex of CASP8 + CASP10.
* The complex of CASP8 + CASP10 indirectly activates the complex of CHUK + IKBKB.
* IKBKB phosphorylates NFKBIA.
* NFKBIA dissociates from NFKB1.

## Genes
* FADD (104124706): FAS-associated death domain protein [K02373]
* NFKB1 (104122596): LOW QUALITY PROTEIN: nuclear factor NF-kappa-B p105 subunit-like [K02580]
* RIPK1 (104122827): receptor-interacting serine/threonine-protein kinase 1 [K02861; EC 2.7.11.1]
* TRADD (104130275): tumor necrosis factor receptor type 1-associated DEATH domain protein [K03171]
* TRAF2 (104124021): TNF receptor-associated factor 2 [K03173; EC 2.3.2.27]
* TRAF3 (104124519): TNF receptor-associated factor 3 isoform X1 [K03174]
* TRAF6 (104134046): TNF receptor-associated factor 6 isoform X1 [K03175; EC 2.3.2.27]
* CASP8 (104130511): caspase-8 [K04398; EC 3.4.22.61]
* CASP10 (104130512): caspase-10 [K04400; EC 3.4.22.63]
* MAP3K1 (104134700): mitogen-activated protein kinase kinase kinase 1 [K04416; EC 2.7.11.25]
* MAP3K7 (104135405): mitogen-activated protein kinase kinase kinase 7 isoform X1 [K04427; EC 2.7.11.25]
* MAPK9 (104128427): mitogen-activated protein kinase 9 isoform X1 [K04440; EC 2.7.11.24]
* MAPK8 (104129145): mitogen-activated protein kinase 8 isoform X1 [K04440; EC 2.7.11.24]
* MAPK10 (104133994): mitogen-activated protein kinase 10 [K04440; EC 2.7.11.24]
* MAPK12 (104125670): mitogen-activated protein kinase 12 [K04441; EC 2.7.11.24]
* MAPK11 (104125693): mitogen-activated protein kinase 11 [K04441; EC 2.7.11.24]
* MAPK13 (104125710): mitogen-activated protein kinase 13 [K04441; EC 2.7.11.24]
* MAPK14 (104125751): mitogen-activated protein kinase 14 [K04441; EC 2.7.11.24]
* CHUK (104125140): inhibitor of nuclear factor kappa-B kinase subunit alpha [K04467; EC 2.7.11.10]
* NFKBIA (104133251): NF-kappa-B inhibitor alpha [K04734]
* IL12A (104122263): interleukin-12 subunit alpha [K05406]
* TBK1 (104122201): serine/threonine-protein kinase TBK1 [K05410; EC 2.7.11.10]
* 104123041: interferon beta-like [K05414]
* 104128161: interferon epsilon-like [K05414]
* IL12B (104133653): interleukin-12 subunit beta [K05425]
* IKBKB (104135306): inhibitor of nuclear factor kappa-B kinase subunit beta [K07209; EC 2.7.11.10]
* IKBKE (104134342): inhibitor of nuclear factor kappa-B kinase subunit epsilon [K07211; EC 2.7.11.10]
* ATG5 (104135660): autophagy protein 5 isoform X1 [K08339]
* CYLD (104125180): ubiquitin carboxyl-terminal hydrolase CYLD [K08601; EC 3.4.19.12]
* 104128858: ubiquitin carboxyl-terminal hydrolase CYLD-like [K08601; EC 3.4.19.12]
* IRF7 (104127102): interferon regulatory factor 7 [K09447]
* PIN1 (104130040): peptidyl-prolyl cis-trans isomerase NIMA-interacting 1 [K09578; EC 5.2.1.8]
* 104127741: interleukin-8 [K10030]
* 104127742: interleukin-8-like [K10030]
* 104127745: interleukin-8-like [K10030]
* TRIM25 (104123746): E3 ubiquitin/ISG15 ligase TRIM25 [K10652; EC 2.3.2.27]
* DDX3X (104132775): ATP-dependent RNA helicase DDX3X [K11594; EC 5.6.2.7]
* RNF125 (104126871): E3 ubiquitin-protein ligase RNF125 [K12170; EC 2.3.2.27]
* RIGI (104135075): probable ATP-dependent RNA helicase DDX58 [K12646; EC 5.6.2.6]
* IFIH1 (104128023): interferon-induced helicase C domain-containing protein 1 [K12647; EC 5.6.2.6]
* MAVS (104126939): mitochondrial antiviral-signaling protein [K12648]
* DHX58 (104124457): probable ATP-dependent RNA helicase DHX58 [K12649; EC 5.6.2.6]
* TANK (104128821): TRAF family member-associated NF-kappa-B activator [K12650]
* AZI2 (104122955): 5-azacytidine-induced protein 2 [K12651]
* NLRX1 (104125919): NLR family member X1 [K12653]
* STING1 (104131967): stimulator of interferon genes protein [K12654]
* SIKE1 (104126805): suppressor of IKK-epsilon [K12656]
* ADAR (104127874): double-stranded RNA-specific adenosine deaminase [K12968; EC 3.5.4.37]
* ZNFX1 (104127943): NFX1-type zinc finger-containing protein 1 [K27391]

Name of this pathway: RIG-I-like receptor signaling pathway - Egretta garzetta (little egret)
KEGG pathway egz04622
Class: Organismal Systems > Immune system

Specific families of pattern recognition receptors are responsible for detecting viral pathogens and generating innate immune responses. Non-self RNA appearing in a cell as a result of intracellular viral replication is recognized by a family of cytosolic RNA helicases termed RIG-I-like receptors (RLRs). The RLR proteins include RIG-I, MDA5, and LGP2 and are expressed in both immune and nonimmune cells. Upon recognition of viral nucleic acids, RLRs recruit specific intracellular adaptor proteins to initiate signaling pathways that lead to the synthesis of type I interferon and other inflammatory cytokines, which are important for eliminating viruses.
